A KEGG organism pathway
Organism: Streptomyces explomaris (Prokaryotes > Bacteria > Actinomycetota > Streptomyces)
Genes are placed on KEGG's reference pathway by orthology. The organism may not use every step.
Only part of this genome's gene assignments is listed here.

[Reaction sequence 1 (genes listed for only part of it)]
(1) D-Fructose 6-phosphate => D-Glucosamine 6-phosphate. Reaction R00768.
(2) D-Glucosamine 6-phosphate <=> alpha-D-Glucosamine 1-phosphate. alpha-D-Glucosamine 1-phosphate <=> D-Glucosamine 6-phosphate (R02060, EC 5.4.2.10). Catalysed by phosphoglucosamine mutase: glmM (SLV14_004566).
(3) alpha-D-Glucosamine 1-phosphate => N-Acetyl-alpha-D-glucosamine 1-phosphate. Acetyl-CoA + alpha-D-Glucosamine 1-phosphate <=> CoA + N-Acetyl-alpha-D-glucosamine 1-phosphate (R05332, EC 2.3.1.157). Catalysed by bifunctional UDP-N-acetylglucosamine pyrophosphorylase / glucosamine-1-phosphate N-acetyltransferase: glmU (SLV14_004827).
(4) N-Acetyl-alpha-D-glucosamine 1-phosphate => UDP-N-acetyl-alpha-D-glucosamine. UTP + N-Acetyl-alpha-D-glucosamine 1-phosphate <=> Diphosphate + UDP-N-acetyl-alpha-D-glucosamine (R00416, EC 2.7.7.23). Catalysed by bifunctional UDP-N-acetylglucosamine pyrophosphorylase / glucosamine-1-phosphate N-acetyltransferase: glmU.
(5) UDP-N-acetyl-alpha-D-glucosamine => UDP-N-acetyl-3-(1-carboxyvinyl)-D-glucosamine. Phosphoenolpyruvate + UDP-N-acetyl-alpha-D-glucosamine <=> UDP-N-acetyl-3-(1-carboxyvinyl)-D-glucosamine + Orthophosphate (R00660, EC 2.5.1.7). Catalysed by UDP-N-acetylglucosamine 1-carboxyvinyltransferase: SLV14_001914.
(6) UDP-N-acetyl-3-(1-carboxyvinyl)-D-glucosamine => UDP-N-acetylmuramate. Reaction R03191 or R03192.

[Reaction sequence 2]
(1) D-Fructose 6-phosphate <=> D-Mannose 6-phosphate. D-Mannose 6-phosphate <=> D-Fructose 6-phosphate (R00772, EC 5.3.1.8). Catalysed by mannose-6-phosphate isomerase: manA (SLV14_004940).
(2) D-Mannose 6-phosphate <=> D-Mannose 1-phosphate (R01818, EC 5.4.2.8). Catalysed by mannose-1-phosphate guanylyltransferase / phosphomannomutase: SLV14_006863.
(3) D-Mannose 1-phosphate <=> GDP-mannose. GTP + D-Mannose 1-phosphate <=> Diphosphate + GDP-mannose (R00885, EC 2.7.7.13). Catalysed by mannose-1-phosphate guanylyltransferase / phosphomannomutase: SLV14_006863.

[Reaction sequence 3 (genes listed for only part of it)]
(1) alpha-D-Glucose => alpha-D-Glucose 6-phosphate. ATP + alpha-D-Glucose <=> ADP + alpha-D-Glucose 6-phosphate (R01786, EC 2.7.1.2). Catalysed by glucokinase: SLV14_006654. Alternatively: Polyphosphate + alpha-D-Glucose <=> Polyphosphate + alpha-D-Glucose 6-phosphate (R02189, EC 2.7.1.63). Catalysed by polyphosphate glucokinase: SLV14_002762.
(2) alpha-D-Glucose 6-phosphate <=> D-Glucose 1-phosphate. Reaction R00959.
(3) D-Glucose 1-phosphate <=> UDP-glucose. UTP + D-Glucose 1-phosphate <=> Diphosphate + UDP-glucose (R00289, EC 2.7.7.9). Catalysed by UTP--glucose-1-phosphate uridylyltransferase: galU (SLV14_004744).

[Further reactions]
  alpha-D-Galactose 1-phosphate <=> UDP-alpha-D-galactose. UDP-glucose + alpha-D-Galactose 1-phosphate <=> D-Glucose 1-phosphate + UDP-alpha-D-galactose (R00955, EC 2.7.7.12). Catalysed by UDPglucose--hexose-1-phosphate uridylyltransferase: galT (SLV14_004807).
  Chitin => N-Acetyl-D-glucosamine. Chitin + H2O <=> N-Acetyl-D-glucosamine + Chitin (R01206, EC 3.2.1.14). Catalysed by chitinase: SLV14_002825.
  N-Acetyl-D-glucosamine 6-phosphate => D-Glucosamine 6-phosphate. N-Acetyl-D-glucosamine 6-phosphate + H2O <=> D-Glucosamine 6-phosphate + Acetate (R02059, EC 3.5.1.25). Catalysed by N-acetylglucosamine-6-phosphate deacetylase: nagA (SLV14_003209).
  N-Acetyl-D-glucosamine => N-Acetyl-D-glucosamine 6-phosphate. Protein N(pi)-phospho-L-histidine + N-Acetyl-D-glucosamine <=> Protein histidine + N-Acetyl-D-glucosamine 6-phosphate (R05199, EC 2.7.1.193). Catalysed by sugar PTS system EIIA component: SLV14_006858.
  Chitin => Chitobiose. Chitin + H2O <=> Chitobiose + Chitin (R02334, EC 3.2.1.14). Catalysed by chitinase: SLV14_002825.
  N-Acetylmuramic acid 6-phosphate <=> N-Acetyl-D-glucosamine 6-phosphate. (R)-Lactate + N-Acetyl-D-glucosamine 6-phosphate <=> N-Acetylmuramic acid 6-phosphate + H2O (R08555, EC 4.2.1.126). Catalysed by N-acetylmuramic acid 6-phosphate etherase: murQ (SLV14_003191).
  N-Acetylmuramate => N-Acetylmuramic acid 6-phosphate. N-Acetylmuramate + Protein N(pi)-phospho-L-histidine <=> N-Acetylmuramic acid 6-phosphate + Protein histidine (R08559, EC 2.7.1.192). Catalysed by sugar PTS system EIIA component: SLV14_006858.
  alpha-D-Glucose 6-phosphate <=> beta-D-Fructose 6-phosphate (R02740, EC 5.3.1.9). Catalysed by glucose-6-phosphate isomerase: pgi (SLV14_005993).
  alpha-D-Glucose 6-phosphate <=> D-Fructose 6-phosphate (R13199, EC 5.3.1.9). Catalysed by glucose-6-phosphate isomerase: pgi.
  D-Glucose => alpha-D-Glucose 6-phosphate. Protein N(pi)-phospho-L-histidine + D-Glucose <=> Protein histidine + alpha-D-Glucose 6-phosphate (R02738, EC 2.7.1.199). Catalysed by sugar PTS system EIIA component: SLV14_006858.

Name of this pathway: Amino sugar and nucleotide sugar metabolism - Streptomyces explomaris
KEGG pathway sexp00520
Class: Metabolism > Glycan biosynthesis and metabolism

[Modules complete in this genome]
  UDP-Gal biosynthesis, Gal => UDP-Gal (M00554)
  UDP-GlcNAc biosynthesis, prokaryotes, Fru-6P => UDP-GlcNAc (M00909)
  UDP-MurNAc biosynthesis, Fru-6P => UDP-MurNAc (M00995)
  GDP-Man biosynthesis, Fru-6P => GDP-Man (M01000)
